Urea cycle in Cereibacter sphaeroides 2.4.1

Class: Nitrogen metabolism. Proteins placed by automatic annotation (unreviewed entries).

Sub-pathway: L-ornithine and urea from L-arginine
Step 1 of 1: arginase (EC 3.5.3.1). Genes: argI (RSP_2632, Q3J346)
  L-arginine + H2O = urea + L-ornithine [RHEA:20569]
